Organism: Zea mays B73
Source: MaizeGDB_E2P2_B73 E2P2 pathway table (computationally predicted pathway/genome database)

Steps:
1. (2E,6E)-farnesyl diphosphate => (-)-β-elemene + diphosphate (EC 4.2.3)
   no enzyme is linked to this step in the database
2. (2E,6E)-farnesyl diphosphate => α-humulene + diphosphate (EC 4.2.3.104)
   enzyme: alpha-humulene synthase, encoded by Zm00001eb016730, Zm00001eb017120, Zm00001eb020070, Zm00001eb041770, Zm00001eb089360, Zm00001eb278400, Zm00001eb394330
3. (2E,6E)-farnesyl diphosphate => (-)-β-caryophyllene + diphosphate (EC 4.2.3.57)
   enzyme: (-)-beta-caryophyllene synthase, encoded by Zm00001eb016730, Zm00001eb017120, Zm00001eb020070, Zm00001eb041770, Zm00001eb089360, Zm00001eb278400, Zm00001eb394330, Zm00001eb413120, Zm00001eb414190, Zm00001eb416710, Zm00001eb416720
   follows step 1

Genes (11): Zm00001eb016730, Zm00001eb017120, Zm00001eb020070, Zm00001eb041770, Zm00001eb089360, Zm00001eb278400, Zm00001eb394330, Zm00001eb413120, Zm00001eb414190, Zm00001eb416710, Zm00001eb416720

This is the pathway β-caryophyllene biosynthesis

Identifier: PWY-6275
Pathway class: Sesquiterpenoid Biosynthesis
Linked pathways: (2E,6E)-farnesyl diphosphate -> trans, trans-farnesyl diphosphate biosynthesis
Evidence in the reference record: experimental
References: PMID 18574142

Summary (from the reference record of this pathway):
beta-caryophyllene is bicyclic sesquiterpenoid found in the essential oils of Cannabis sativa, Clove and rosemary. The beta-caryophyllene is the first dietary cannabinoid approved by FDA. It selectively binds to the cannabinoid receptor type 1 (CB1) and (CB2). It is used in the treatment regimens of inflamation, pain, osteoporosis and atheroscelerosis [PMID 18574142]. (E)-BCP is identified as a functional nonpsychoactive CB2 receptor ligand in foodstuff and as a macrocyclic antiinflammatory cannabinoid in Cannabis [PMID 18574142]. As a component of clove oil extracted from syzigium, used in herbal medicine to treat pain, it is shown to posses aneasthetic activity [PMID 11482764]. Since it is extensively used as a fragrance chemical in food and cosmetics, its allergen potential was evaluated and shown that it rapidly oxidizes upon exposure to air and the caryophyllene oxide can be a mild skin allergen [PMID 16226832]. The enzyme that catalyzes the cyclization of FPP to form beta-caryophyllene has been characterized from a number of plant species included maize where it has been shown that this trait was lost and regained during cycles of domestication [PMID 18296628].
